Organism: Ananas comosus
Source: MapMan bin assignment (PLAZA 5.0)

Genes assigned to this bin (2):
- LOC109706788 (putative pentatricopeptide repeat-containing protein At3g05240)
- LOC109716872 (pentatricopeptide repeat-containing protein At2g29760, chloroplastic-like)

MapMan bin: RNA processing > organelle machinery > RNA modification > C-to-U RNA editing > PPR-type RNA editing factor activities > RNA editing factor (MEF19)
Identifier: 16.11.3.3.4.14
Parent bin: RNA processing > organelle machinery > RNA modification > C-to-U RNA editing > PPR-type RNA editing factor activities
